Glycerol degradation via glycerol kinase pathway in Trametes cinnabarina

Class: Polyol metabolism. Proteins placed by automatic annotation (unreviewed entries).

Other members. Genes: BN946_scf184815.g57 (A0A060S2A1)
